Toluene degradation - Sinorhizobium chiapasense
KEGG pathway schp00623
Organism: Sinorhizobium chiapasense (Prokaryotes > Bacteria > Alphaproteobacteria > Sinorhizobium)
The steps and any description are KEGG's general ones. This genome's genes are matched to them by orthology.
Class: Metabolism > Xenobiotics biodegradation and metabolism

Reactions
* 4-Methylcatechol => 3-Methyl-cis,cis-hexadienedioate. 4-Methylcatechol + Oxygen <=> 3-Methyl-cis,cis-hexadienedioate (R05299, EC 1.13.11.1). Catalysed by catechol 1,2-dioxygenase: RB548_28240.
* 2-Chloro-5-methylmaleylacetate => 5-Methylmaleylacetate. 2-Chloro-5-methylmaleylacetate + NADH + H+ <=> 5-Methylmaleylacetate + NAD+ + Hydrochloric acid (R09223, EC 1.3.1.32). Catalysed by maleylacetate reductase: RB548_27040.
* 5-Methylmaleylacetate => 2-Methyl-3-oxoadipate. 5-Methylmaleylacetate + NADH + H+ <=> 2-Methyl-3-oxoadipate + NAD+ (R09224, EC 1.3.1.32). Catalysed by maleylacetate reductase: RB548_27040.
